L-proline biosynthesis in Desulforamulus hydrothermalis Lam5 = DSM 18033

Class: Amino-acid biosynthesis. Proteins placed by automatic annotation (unreviewed entries).

Sub-pathway: L-glutamate 5-semialdehyde from L-glutamate
Step 1 of 2: glutamate 5-kinase (EC 2.7.2.11). Genes: proB (DESHY_60210, K8EBJ9)
  L-glutamate + ATP = L-glutamyl 5-phosphate + ADP [RHEA:14877]
Step 2 of 2: glutamate-5-semialdehyde dehydrogenase (EC 1.2.1.41). Genes: proA (DESHY_60209, K8E0G0)
  L-glutamate 5-semialdehyde + phosphate + NADP(+) = L-glutamyl 5-phosphate + NADPH + H(+) [RHEA:19541]

Sub-pathway: L-proline from L-glutamate 5-semialdehyde
Step 1 of 1: pyrroline-5-carboxylate reductase (EC 1.5.1.2). Genes: proH (DESHY_60208, K8EKF6)
  L-proline + NAD(+) = (S)-1-pyrroline-5-carboxylate + NADH + 2 H(+) [RHEA:14105]
  L-proline + NADP(+) = (S)-1-pyrroline-5-carboxylate + NADPH + 2 H(+) [RHEA:14109]
